Organism: Selaginella moellendorffii
Source: MapMan bin assignment (PLAZA 5.0)

MSH2-x heterodimer components (8):
SMO116G0252, SMO116G0402, SMO195G0022, SMO195G0034, SMO195G0039, SMO195G0055, SMO339G0051, SMO347G0538

MLH1-PMS1 heterodimer (2):
SMO340G0005, SMO116G0380

MapMan bin: DNA damage response > mismatch repair (MMR)
Identifier: 14.7
Parent bin: DNA damage response
Child terms with annotated genes: DNA damage response > mismatch repair (MMR) > MSH2-x mismatch repair heterodimer components (8); DNA damage response > mismatch repair (MMR) > MLH1-PMS1 heterodimer (2)
